Methane metabolism - Sutcliffiella cohnii
KEGG pathway bcoh00680
Organism: Sutcliffiella cohnii (Prokaryotes > Bacteria > Bacilli > Sutcliffiella)
Genes are placed on KEGG's reference pathway by orthology. The organism may not use every step.
Only part of this genome's gene assignments is listed here.
Class: Metabolism > Energy metabolism

Reactions
- Acetate <=> Acetyl-CoA. ATP + Acetate + CoA <=> AMP + Diphosphate + Acetyl-CoA (R00235, EC 6.2.1.1). Catalysed by acetyl-CoA synthetase: BC6307_17070, BC6307_20040.
